Gut microbiome atlas model msp_0291: Fructose and mannose metabolism
Organism: unclassified Ruminococcaceae (metagenomic species pangenome msp_0291)
10 reactions.
The model file names no subsystems; reactions are grouped by the subsystem or pathway that their identifiers have in BiGG, VMH, KEGG or MetaCyc, so a group may be only a fragment of its pathway.

1. D-Glucitol:NAD+ 2-oxidoreductase (rxn00634), EC 1.1.1.14, 1.1.1.15
   NAD + Sorbitol ⇌ NADH + H+ + D-Fructose  (cytosol)

2. ATP:D-fructose-1-phosphate 6-phosphotransferase (rxn01492), EC 2.7.1.56
   ATP + D-fructose-1-phosphate → ADP + D-fructose-1,6-bisphosphate  (cytosol)

3. L-Fuculose-1-phosphate lactaldehyde-lyase (rxn01620), EC 4.1.2.17
   L-Fuculose1-phosphate ⇌ Glycerone-phosphate + L-Lactaldehyde  (cytosol)

4. L-Rhamnulose-1-phosphate lactaldehyde-lyase (rxn01621), EC 4.1.2.19
   L-Rhamnulose 1-phosphate ⇌ Glycerone-phosphate + L-Lactaldehyde  (cytosol)

5. L-Rhamnose ketol-isomerase (rxn01761), EC 5.3.1.14
   L-Rhamnose ⇌ L-Rhamnulose  (cytosol)

6. ATP:L-rhamnulose 1-phosphotransferase (rxn02161), EC 2.7.1.5
   ATP + L-Rhamnulose ⇌ ADP + L-Rhamnulose 1-phosphate  (cytosol)

7. D-Fructose 1-phosphate D-glyceraldehyde-3-phosphate-lyase (rxn01870), EC 4.1.2.13
   D-fructose-1-phosphate → Glycerone-phosphate + D-Glyceraldehyde  (cytosol)

8. Protein-N(pai)-phosphohistidine:sugar N(pai)-phosphotransferase (rxn06201), EC 2.7.1.69
   H+ + D-Mannose + Protein N-pros-phosphohistidine → D-mannose-6-phosphate + Protein histidine  (cytosol)

9. D-Mannose 6-phosphate 1,6-phosphomutase (rxn01329), EC 5.4.2.8
   D-mannose-6-phosphate ⇌ D-Mannose1-phosphate  (cytosol)

10. GTP:alpha-D-mannose-1-phosphate guanylyltransferase (rxn00641), EC 2.7.7.13
   GTP + D-Mannose1-phosphate ⇌ PPi + GDP-mannose  (cytosol)